Arginine and proline metabolism - Curtobacterium aetherium
KEGG pathway cuf00330
Organism: Curtobacterium aetherium (Prokaryotes > Bacteria > Actinomycetota > Curtobacterium)
The steps and any description are KEGG's general ones. This genome's genes are matched to them by orthology.
Only part of this genome's gene assignments is listed here.
Class: Metabolism > Amino acid metabolism

## Proline biosynthesis, glutamate => proline (module M00015, complete in this genome)
1. L-Glutamate => L-Glutamyl 5-phosphate. ATP + L-Glutamate <=> ADP + L-Glutamyl 5-phosphate (R00239, EC 2.7.2.11). Catalysed by glutamate 5-kinase: proB (KM842_08020).
2. L-Glutamyl 5-phosphate => L-Glutamate 5-semialdehyde. Reaction R03313.
3. L-Glutamate 5-semialdehyde <=> (S)-1-Pyrroline-5-carboxylate. L-Glutamate 5-semialdehyde <=> (S)-1-Pyrroline-5-carboxylate + H2O (R03314). Non-enzymatic.
4. (S)-1-Pyrroline-5-carboxylate <=> L-Proline. L-Proline + NADP+ <=> (S)-1-Pyrroline-5-carboxylate + NADPH + H+ (R01251, EC 1.5.1.2). Catalysed by pyrroline-5-carboxylate reductase: proC (KM842_02135).

## Proline metabolism (module M00972, partly present)
1. L-Ornithine <=> L-Glutamate 5-semialdehyde. L-Ornithine + 2-Oxoglutarate <=> L-Glutamate 5-semialdehyde + L-Glutamate (R00667, EC 2.6.1.13). Catalysed by ornithine--oxo-acid transaminase: rocD (KM842_12715).
2. L-Glutamate 5-semialdehyde <=> (S)-1-Pyrroline-5-carboxylate. L-Glutamate 5-semialdehyde <=> (S)-1-Pyrroline-5-carboxylate + H2O (R03314). Non-enzymatic.
3. (S)-1-Pyrroline-5-carboxylate <=> L-Proline. L-Proline + NAD+ <=> (S)-1-Pyrroline-5-carboxylate + NADH + H+ (R01248, EC 1.5.1.2). Catalysed by pyrroline-5-carboxylate reductase: proC. Alternatively: Reaction R01251 (proC), as in step 4 of module M00015.
4. L-Proline => (S)-1-Pyrroline-5-carboxylate. Reaction R01253.

## Further reactions
* L-Arginine => L-Ornithine. L-Arginine + 2 H2O <=> L-Ornithine + CO2 + 2 Ammonia (R13308, EC 3.5.3.27). Catalysed by arginine dihydrolase: KM842_12720.
* L-1-Pyrroline-3-hydroxy-5-carboxylate => Hydroxyproline. Hydroxyproline + NAD+ <=> L-1-Pyrroline-3-hydroxy-5-carboxylate + NADH + H+ (R03291, EC 1.5.1.2). Catalysed by pyrroline-5-carboxylate reductase: proC.
* L-1-Pyrroline-3-hydroxy-5-carboxylate => Hydroxyproline. Hydroxyproline + NADP+ <=> L-1-Pyrroline-3-hydroxy-5-carboxylate + NADPH + H+ (R03293, EC 1.5.1.2). Catalysed by pyrroline-5-carboxylate reductase: proC.
* Peptide => L-Proline. Peptide + H2O <=> L-Proline + Peptide (R00135, EC 3.4.11.5). Catalysed by proline iminopeptidase: pip (KM842_10745).

## Modules complete in this genome
* Proline biosynthesis, glutamate => proline (M00015)
